Trehalose biosynthesis in Corchorus olitorius

Class: Glycan biosynthesis. Proteins placed by automatic annotation (unreviewed entries).

Member: trehalose-phosphatase (EC 3.1.3.12). Genes: COLO4_38256 (A0A1R3FW84), COLO4_37214 (A0A1R3G2Y1), COLO4_16432 (A0A1R3JHP8), COLO4_14130 (A0A1R3JTM1), COLO4_09941 (A0A1R3KAJ2), COLO4_08321 (A0A1R3KGF7)
  alpha,alpha-trehalose 6-phosphate + H2O = alpha,alpha-trehalose + phosphate [RHEA:23420]
